DNA replication in Corynebacterium appendicis CIP 107643

Class: Genetic information processing. Proteins placed by automatic annotation (unreviewed entries).

Member: ribonucleoside-diphosphate reductase (EC 1.17.4.1). Genes: SAMN05444817_11516 (A0A1N7K7C0), SAMN05444817_11517 (A0A1N7K7C2)
  a 2'-deoxyribonucleoside 5'-diphosphate + [thioredoxin]-disulfide + H2O = a ribonucleoside 5'-diphosphate + [thioredoxin]-dithiol [RHEA:23252]
